ABA biosynthesis and mediated signaling

Organism: Humulus lupulus
Source: Plant Reactome R-HLH-3899368

Inferred computationally, by protein orthology, from the curated rice pathway; names of forms and residue numbers follow that pathway's proteins.

Part of: Hormone signaling, transport, and metabolism
Child pathways:
- Abscisic acid biosynthesis
- Abscisic acid (ABA) mediated signaling

Genes (sub-pathways included) (10): HUMLU_hap_000027F_017.g1.t1, HUMLU_hap_000041F_031.g1.t1, HUMLU_hap_000203F_014.g6.t1, HUMLU_hap_000240F_014.g2.t1, HUMLU_hap_000461F_011.g2.t1, HUMLU_hap_002338F.g1.t1, HUMLU_hap_005961F.g14.t2, HUMLU_hap_005961F.g20.t1, HUMLU_hap_007761F.g9.t1, HUMLU_hap_008168F.g4.t1